# Chromatin organisation > nucleosome remodeling > other chromatin remodeling activities > Rad5/16-like group

Organism: Brassica oleracea
Source: MapMan bin assignment (PLAZA 5.0)

Chromatin organisation > nucleosome remodeling > other chromatin remodeling activities > Rad5/16-like group > chromatin remodeling factor (Rad5) (4):
BolC4t24249H, BolC7t43142H, BolC3t13719H, BolC9t59918H

Chromatin organisation > nucleosome remodeling > other chromatin remodeling activities > Rad5/16-like group > chromatin remodeling factor (Rad5-like) (3):
BolC5t29116H, BolC5t29111H, BolC8t46975H

Chromatin organisation > nucleosome remodeling > other chromatin remodeling activities > Rad5/16-like group > chromatin remodeling factor (Ris1) (6):
- BolC1t03743H
- BolC3t17369H
- BolC4t24249H
- BolC5t33174H
- BolC6t35669H
- BolC7t42930H

Identifier: 12.4.8.3
Parent bin: Chromatin organisation > nucleosome remodeling > other chromatin remodeling activities
Child terms with annotated genes: Chromatin organisation > nucleosome remodeling > other chromatin remodeling activities > Rad5/16-like group > chromatin remodeling factor (Rad5) (4); Chromatin organisation > nucleosome remodeling > other chromatin remodeling activities > Rad5/16-like group > chromatin remodeling factor (Rad5-like) (3); Chromatin organisation > nucleosome remodeling > other chromatin remodeling activities > Rad5/16-like group > chromatin remodeling factor (Ris1) (6)
